Coenzyme metabolism > tetrahydrofolate metabolism > tetrahydrofolate deformylase (PURU)
Lupinus albus, MapMan bin assignment (PLAZA 5.0)

Identifier: 7.5.9
Parent bin: Coenzyme metabolism > tetrahydrofolate metabolism

Genes assigned to this bin (2):
- Lalb_Chr05g0214381
- Lalb_Chr16g0386751
